L-arginine biosynthesis in Chitinophaga fulva

Class: Amino-acid biosynthesis. Proteins placed by automatic annotation (unreviewed entries).

Sub-pathway: N(2)-acetyl-L-ornithine from L-glutamate
Step 2 of 4: acetylglutamate kinase (EC 2.7.2.8). Genes: argB (HHL17_09640, A0A848GKW5)
  N-acetyl-L-glutamate + ATP = N-acetyl-L-glutamyl 5-phosphate + ADP [RHEA:14629]
Step 3 of 4: N-acetyl-gamma-glutamyl-phosphate reductase (EC 1.2.1.38). Genes: argC (HHL17_09625, A0A848GL81)
  N-acetyl-L-glutamate 5-semialdehyde + phosphate + NADP(+) = N-acetyl-L-glutamyl 5-phosphate + NADPH + H(+) [RHEA:21588]

Sub-pathway: carbamoyl phosphate from bicarbonate
Step 1 of 1: carbamoyl-phosphate synthase (glutamine-hydrolyzing) (EC 6.3.5.5). Genes: carA (HHL17_29690, A0A848GW28)
  hydrogencarbonate + L-glutamine + 2 ATP + H2O = carbamoyl phosphate + L-glutamate + 2 ADP + phosphate + 2 H(+) [RHEA:18633]
  L-glutamine + H2O = L-glutamate + NH4(+) [RHEA:15889]

Sub-pathway: L-arginine from L-ornithine and carbamoyl phosphate
Step 3 of 3: argininosuccinate lyase (EC 4.3.2.1). Genes: argH (HHL17_09650, A0A848GFP4), argH (HHL17_16615, A0A848GMJ5)
  2-(N(omega)-L-arginino)succinate = fumarate + L-arginine [RHEA:24020]

Not placed at a step:
Member: N-succinylornithine carbamoyltransferase (EC 2.1.3.11). Genes: argF' (HHL17_09635, A0A848GKC1)
  N(2)-succinyl-L-ornithine + carbamoyl phosphate = N(2)-succinyl-L-citrulline + phosphate + H(+) [RHEA:25884]
Other members. Genes: argG (HHL17_09620, A0A848GJ78)
